Biotin biosynthesis in Diutina rugosa

Class: Cofactor biosynthesis. Proteins placed by automatic annotation (unreviewed entries).

Other members. Genes: DIURU_002610 (A0A642UPT3)
